Protein homeostasis > protein quality control > smallHsp holdase chaperone activities > class-C-I protein
Vaccinium macrocarpon, MapMan bin assignment (PLAZA 5.0)

Identifier: 19.1.8.1
Parent bin: Protein homeostasis > protein quality control > smallHsp holdase chaperone activities

Genes assigned to this bin (8):
vmacro14569 vmacro10199 vmacro14570 vmacro14567 vmacro03015 vmacro14566 vmacro14568 vmacro14571
